Riboflavin biosynthesis in Tenacibaculum jejuense

Class: Cofactor biosynthesis. Proteins placed by automatic annotation (unreviewed entries).

Sub-pathway: 2-hydroxy-3-oxobutyl phosphate from D-ribulose 5-phosphate
Step 1 of 1: 3,4-dihydroxy-2-butanone-4-phosphate synthase (EC 4.1.99.12). Genes: ribBA (TJEJU_1786, A0A238U8W7)
  D-ribulose 5-phosphate = (2S)-2-hydroxy-3-oxobutyl phosphate + formate + H(+) [RHEA:18457]

Sub-pathway: 5-amino-6-(D-ribitylamino)uracil from GTP
Step 2 of 4: diaminohydroxyphosphoribosylaminopyrimidine deaminase (EC 3.5.4.26); 5-amino-6-(5-phosphoribosylamino)uracil reductase (EC 1.1.1.193). Genes: ribD (TJEJU_2042, A0A238U9L0)
  2,5-diamino-6-hydroxy-4-(5-phosphoribosylamino)-pyrimidine + H2O + H(+) = 5-amino-6-(5-phospho-D-ribosylamino)uracil + NH4(+) [RHEA:21868]
  5-amino-6-(5-phospho-D-ribitylamino)uracil + NADP(+) = 5-amino-6-(5-phospho-D-ribosylamino)uracil + NADPH + H(+) [RHEA:17845]

Sub-pathway: riboflavin from 2-hydroxy-3-oxobutyl phosphate and 5-amino-6-(D-ribitylamino)uracil
Step 1 of 2: 6,7-dimethyl-8-ribityllumazine synthase (EC 2.5.1.78). Genes: ribH (TJEJU_3180, A0A238UED2)
  (2S)-2-hydroxy-3-oxobutyl phosphate + 5-amino-6-(D-ribitylamino)uracil = 6,7-dimethyl-8-(1-D-ribityl)lumazine + phosphate + 2 H2O + H(+) [RHEA:26152]
